Mureine biosynthesis in Bombilactobacillus bombi BI-2.5

Genome GCF_003522965.1 (Bacilli); 11 of 11 orthologous groups present.

- MurA, UDP-N-acetylglucosamine enolpyruvyl transferase (COG0766; EC 2.5.1.7): DS830_RS00330 (WP_118899552.1, 422 aa)
  phosphoenolpyruvate + UDP-N-acetyl-alpha-D-glucosamine = UDP-N-acetyl-3-O-(1-carboxyvinyl)-alpha-D-glucosamine + phosphate
- MurB, UDP-N-acetylmuramate dehydrogenase (COG0812; 1.3.1.98): DS830_RS04380 (WP_118908388.1, 296 aa)
  UDP-N-acetyl-alpha-D-muramate + NADP(+) = UDP-N-acetyl-3-O-(1-carboxyvinyl)-alpha-D-glucosamine + NADPH + H(+)
- MurC, UDP-N-acetylmuramate-alanine ligase (COG0773; EC 6.3.2.8): DS830_RS01810 (WP_118908023.1, 440 aa)
  UDP-N-acetyl-alpha-D-muramate + L-alanine + ATP = UDP-N-acetyl-alpha-D-muramoyl-L-alanine + ADP + phosphate + H(+)
- MurD, UDP-N-acetylmuramoylalanine-D-glutamate ligase (COG0771; EC 6.3.2.9): DS830_RS03850 (WP_118908313.1, 454 aa)
  UDP-N-acetyl-alpha-D-muramoyl-L-alanine + D-glutamate + ATP = UDP-N-acetyl-alpha-D-muramoyl-L-alanyl-D-glutamate + ADP + phosphate + H(+)
- MurE, UDP-N-acetylmuramyl tripeptide synthase (COG0769; EC 6.3.2.13): DS830_RS04070 (WP_118908341.1, 449 aa), DS830_RS06695 (WP_118908732.1, 509 aa)
  UDP-N-acetyl-alpha-D-muramoyl-L-alanyl-D-glutamate + meso-2,6-diaminopimelate + ATP = UDP-N-acetyl-alpha-D-muramoyl-L-alanyl-gamma-D-glutamyl-meso-2,6-diaminopimelate + ADP + phosphate + H(+)
- MurF, UDP-N-acetylmuramyl pentapeptide synthase (COG0770; EC 6.3.2.10): DS830_RS00350 (WP_118907887.1, 454 aa)
  UDP-N-acetyl-alpha-D-muramoyl-L-alanyl-gamma-D-glutamyl-L-lysine + D-alanyl-D-alanine + ATP = UDP-N-acetyl-alpha-D-muramoyl-L-alanyl-gamma-D-glutamyl-L-lysyl-D-alanyl-D-alanine + ADP + phosphate + H(+)
- Rfe, UDP-N-acetylmuramyl pentapeptide phosphotransferase/UDP-N-acetylglucosamine-1-phosphate transferase (COG0472; EC 2.7.8.13): DS830_RS03855 (WP_118902103.1, 322 aa), DS830_RS04740 (WP_118908439.1, 360 aa)
  UDP-N-acetyl-alpha-D-muramoyl-L-alanyl-gamma-D-glutamyl-L-lysyl-D-alanyl-D-alanine + di-trans,octa-cis-undecaprenyl phosphate = Mur2Ac(oyl-L-Ala-gamma-D-Glu-L-Lys-D-Ala-D-Ala)-di-trans,octa-cis-undecaprenyl diphosphate + UMP
- MurG, UDP-N-acetylglucosamine:LPS N-acetylglucosamine transferase (COG0707; EC 2.4.1.227): DS830_RS03845 (WP_118902097.1, 367 aa)
  Mur2Ac(oyl-L-Ala-gamma-D-Glu-L-Lys-D-Ala-D-Ala)-di-trans,octa-cis-undecaprenyl diphosphate + UDP-N-acetyl-alpha-D-glucosamine = beta-D-GlcNAc-(1->4)-Mur2Ac(oyl-L-Ala-gamma-D-Glu-L-Lys-D-Ala-D-Ala)-di-trans,octa-cis-undecaprenyl diphosphate + UDP + H(+)
- MurI, Glutamate racemase (COG0796; EC 5.1.1.3): DS830_RS01255 (WP_118907981.1, 271 aa)
  L-glutamate = D-glutamate
- DdlA, D-alanine-D-alanine ligase (COG1181; EC 6.3.2.4): DS830_RS08150 (WP_118899905.1, 352 aa)
  2 D-alanine + ATP = D-alanyl-D-alanine + ADP + phosphate + H(+)
- Alr, Alanine racemase (COG0787; EC 5.1.1.1): DS830_RS00365 (WP_118907889.1, 368 aa)
  L-alanine = D-alanine
